Peptidoglycan biosynthesis in Eilatimonas milleporae

Class: Cell wall biogenesis. Proteins placed by automatic annotation (unreviewed entries).

Member: D-alanine--D-alanine ligase (EC 6.3.2.4). Genes: ddl (BXY39_3398, A0A3M0C0N3)
  2 D-alanine + ATP = D-alanyl-D-alanine + ADP + phosphate + H(+) [RHEA:11224]
Member: UDP-N-acetylmuramate dehydrogenase (EC 1.3.1.98). Genes: murB (BXY39_0503, A0A3M0CR24)
  UDP-N-acetyl-alpha-D-muramate + NADP(+) = UDP-N-acetyl-3-O-(1-carboxyvinyl)-alpha-D-glucosamine + NADPH + H(+) [RHEA:12248]
Member: glutamate racemase (EC 5.1.1.3). Genes: murI (BXY39_1921, A0A3M0CL86)
  L-glutamate = D-glutamate [RHEA:12813]
Member: UDP-N-acetylmuramoyl-L-alanine--D-glutamate ligase (EC 6.3.2.9). Genes: murD (BXY39_0507, A0A3M0CRA6)
  UDP-N-acetyl-alpha-D-muramoyl-L-alanine + D-glutamate + ATP = UDP-N-acetyl-alpha-D-muramoyl-L-alanyl-D-glutamate + ADP + phosphate + H(+) [RHEA:16429]
Member: UDP-N-acetylglucosamine 1-carboxyvinyltransferase (EC 2.5.1.7). Genes: murA (BXY39_3673, A0A3M0BVS2)
  phosphoenolpyruvate + UDP-N-acetyl-alpha-D-glucosamine = UDP-N-acetyl-3-O-(1-carboxyvinyl)-alpha-D-glucosamine + phosphate [RHEA:18681]
Member: UDP-N-acetylmuramate--L-alanine ligase (EC 6.3.2.8). Genes: murC (BXY39_0504, A0A3M0CSX6)
  UDP-N-acetyl-alpha-D-muramate + L-alanine + ATP = UDP-N-acetyl-alpha-D-muramoyl-L-alanine + ADP + phosphate + H(+) [RHEA:23372]
Member: UDP-N-acetylmuramoyl-L-alanyl-D-glutamate--2,6-diaminopimelate ligase (EC 6.3.2.13). Genes: murE (BXY39_0510, A0A3M0CR38)
  UDP-N-acetyl-alpha-D-muramoyl-L-alanyl-D-glutamate + meso-2,6-diaminopimelate + ATP = UDP-N-acetyl-alpha-D-muramoyl-L-alanyl-gamma-D-glutamyl-meso-2,6-diaminopimelate + ADP + phosphate + H(+) [RHEA:23676]
Member: peptidoglycan glycosyltransferase (EC 2.4.99.28). Genes: BXY39_3210 (A0A3M0BZD8), BXY39_1194 (A0A3M0CNU6), mrdB (BXY39_0213, A0A3M0CQ79)
  [GlcNAc-(1->4)-Mur2Ac(oyl-L-Ala-gamma-D-Glu-L-Lys-D-Ala-D-Ala)](n)-di-trans,octa-cis-undecaprenyl diphosphate + beta-D-GlcNAc-(1->4)-Mur2Ac(oyl-L-Ala-gamma-D-Glu-L-Lys-D-Ala-D-Ala)-di-trans,octa-cis-undecaprenyl diphosphate = [GlcNAc-(1->4)-Mur2Ac(oyl-L-Ala-gamma-D-Glu-L-Lys-D-Ala-D-Ala)](n+1)-di-trans,octa-cis-undecaprenyl diphosphate + di-trans,octa-cis-undecaprenyl diphosphate + H(+) [RHEA:23708]
Member: UDP-N-acetylmuramoyl-tripeptide--D-alanyl-D-alanine ligase (EC 6.3.2.10). Genes: murF (BXY39_0509, A0A3M0CU72)
  D-alanyl-D-alanine + UDP-N-acetyl-alpha-D-muramoyl-L-alanyl-gamma-D-glutamyl-meso-2,6-diaminopimelate + ATP = UDP-N-acetyl-alpha-D-muramoyl-L-alanyl-gamma-D-glutamyl-meso-2,6-diaminopimeloyl-D-alanyl-D-alanine + ADP + phosphate + H(+) [RHEA:28374]
Member: phospho-N-acetylmuramoyl-pentapeptide-transferase (EC 2.7.8.13). Genes: mraY (BXY39_0508, A0A3M0CX15)
  UDP-N-acetyl-alpha-D-muramoyl-L-alanyl-gamma-D-glutamyl-meso-2,6-diaminopimeloyl-D-alanyl-D-alanine + di-trans,octa-cis-undecaprenyl phosphate = di-trans,octa-cis-undecaprenyl diphospho-N-acetyl-alpha-D-muramoyl-L-alanyl-D-glutamyl-meso-2,6-diaminopimeloyl-D-alanyl-D-alanine + UMP [RHEA:28386]
Member: undecaprenyldiphospho-muramoylpentapeptide beta-N-acetylglucosaminyltransferase (EC 2.4.1.227). Genes: murG (BXY39_0505, A0A3M0CX46)
  di-trans,octa-cis-undecaprenyl diphospho-N-acetyl-alpha-D-muramoyl-L-alanyl-D-glutamyl-meso-2,6-diaminopimeloyl-D-alanyl-D-alanine + UDP-N-acetyl-alpha-D-glucosamine = di-trans,octa-cis-undecaprenyl diphospho-[N-acetyl-alpha-D-glucosaminyl-(1->4)]-N-acetyl-alpha-D-muramoyl-L-alanyl-D-glutamyl-meso-2,6-diaminopimeloyl-D-alanyl-D-alanine + UDP + H(+) [RHEA:31227]
Other members. Genes: murJ (BXY39_3401, A0A3M0CFH3), BXY39_1339 (A0A3M0CGG7)
